Organism: Methanocella conradii HZ254. Proteins placed by automatic annotation (unreviewed entries).

Other members. Genes: Mtc_0636 (H8I6S9)

Pathway: glycosylphosphatidylinositol-anchor biosynthesis (glycolipid biosynthesis) in Methanocella conradii HZ254.
